Organism: Eutrema salsugineum
Source: EsalsugineumCyc enzyme list, placed on PMN pathways by enzyme name (computationally predicted pathway/genome database)

Steps:
1. acetyl-CoA + 3-methyl-2-oxobutanoate + H2O => (2S)-2-isopropylmalate + coenzyme A + H+ (EC 2.3.3.13)
   enzyme: 2-isopropylmalate synthase, encoded by THHALV10018267M.G, THHALV10004072M.G, THHALV10003976M.G, THHALV10005522M.G, THHALV10007073M.G
2. (2S)-2-isopropylmalate <=> 2-isopropylmaleate + H2O (EC 4.2.1.33)
   enzyme: (2S)-2-isopropylmalate hydro-lyase (2-isopropylmaleate-forming), encoded by THHALV10017125M.G, THHALV10024960M.G, THHALV10017142M.G
3. 2-isopropylmaleate + H2O <=> (2R,3S)-3-isopropylmalate (EC 4.2.1.33)
   enzyme: 3-isopropylmalate dehydratase, encoded by THHALV10017125M.G, THHALV10024960M.G, THHALV10017142M.G
4. (2R,3S)-3-isopropylmalate + NAD+ => (2S)-2-isopropyl-3-oxosuccinate + NADH + H+ (EC 1.1.1.85)
   enzyme: 3-isopropylmalate dehydrogenase, encoded by THHALV10013695M.G, THHALV10018649M.G
5. H+ + (2S)-2-isopropyl-3-oxosuccinate => 4-methyl-2-oxopentanoate + CO2 (spontaneous)
6. L-glutamate + 4-methyl-2-oxopentanoate <=> L-leucine + 2-oxoglutarate (EC 2.6.1.6, 2.6.1.42)
   enzyme: leucine transaminase, encoded by THHALV10021016M.G, THHALV10007903M.G, THHALV10010409M.G, THHALV10020427M.G, THHALV10029185M.G, THHALV10003627M.G, THHALV10007897M.G, THHALV10011608M.G, THHALV10012197M.G, THHALV10011586M.G, THHALV10026884M.G, THHALV10018719M.G

Genes (22): THHALV10018267M.G, THHALV10004072M.G, THHALV10003976M.G, THHALV10005522M.G, THHALV10007073M.G, THHALV10017125M.G, THHALV10024960M.G, THHALV10017142M.G, THHALV10013695M.G, THHALV10018649M.G, THHALV10021016M.G, THHALV10007903M.G, THHALV10010409M.G, THHALV10020427M.G, THHALV10029185M.G, THHALV10003627M.G, THHALV10007897M.G, THHALV10011608M.G, THHALV10012197M.G, THHALV10011586M.G, THHALV10026884M.G, THHALV10018719M.G

The pathway described above is: L-leucine biosynthesis

Identifier: LEUSYN-PWY
Pathway class: L-leucine Biosynthesis
Part of: superpathway of branched chain amino acid biosynthesis
Linked pathways: 3-methyl-2-oxobutanoate -> L-valine biosynthesis
Evidence in the reference record: experimental

Summary (from the reference record of this pathway):
All three branched-chain amino acids, leucine, isoleucine and valine, are essential amino acids, which human and animals must obtain from their diet. The biosynthesis pathways in plants are largely inferred from microbial pathways. Valine and leucine are both derived from pyruvate. Their biosynthesis shares the same initial steps. On the other hand, isoleucine is derived from threonine. However, the isoleucine biosynthesis pathway is almost parallel to valine biosynthesis, except for its first step which involves a threonine deaminase. These two pathways share four common enzymes, each enzyme has dual substrate specificity. Many steps in the branched-chain amino acid biosynthesis pathways are commercially significant targets for herbicides. They include threonine deaminase, acetolactate synthase, and ketol-acid reductoisomerase. This pathway occurs in plastids.
